Pathway: Ribosome - Cyanothece sp. PCC 7425
KEGG pathway cyn03010
Organism: Cyanothece sp. PCC 7425 (Prokaryotes > Bacteria > Cyanobacteriota > Cyanothece)
The steps and any description are KEGG's general ones. This genome's genes are matched to them by orthology.
Class: Genetic Information Processing > Translation

Genes:
- Cyan7425_R0006: 16S ribosomal RNA [K01977]
- Cyan7425_R0043: 16S ribosomal RNA [K01977]
- Cyan7425_R0009: 23S ribosomal RNA [K01980]
- Cyan7425_R0040: 23S ribosomal RNA [K01980]
- Cyan7425_R0010: 5S ribosomal RNA [K01985]
- Cyan7425_R0039: 5S ribosomal RNA [K01985]
- Cyan7425_3643: RNA binding S1 domain protein [K02945]
- Cyan7425_4028: RNA binding S1 domain protein [K02945]
- Cyan7425_4236: ribosomal protein S2 [K02967]
- Cyan7425_1298: ribosomal protein S3 [K02982]
- Cyan7425_1004: ribosomal protein S4 [K02986]
- Cyan7425_1308: ribosomal protein S5 [K02988]
- Cyan7425_1682: ribosomal protein S6 [K02990]
- Cyan7425_0710: ribosomal protein S7 [K02992]
- Cyan7425_1305: ribosomal protein S8 [K02994]
- Cyan7425_1320: ribosomal protein S9 [K02996]
- Cyan7425_0707: ribosomal protein S10 [K02946]
- Cyan7425_1315: ribosomal protein S11 [K02948]
- Cyan7425_0711: ribosomal protein S12 [K02950]
- Cyan7425_1314: ribosomal protein S13 [K02952]
- Cyan7425_3311: ribosomal protein S14 [K02954]
- Cyan7425_1606: ribosomal protein S15 [K02956]
- Cyan7425_2772: ribosomal protein S16 [K02959]
- Cyan7425_1301: ribosomal protein S17 [K02961]
- Cyan7425_0902: ribosomal protein S18 [K02963]
- Cyan7425_1296: ribosomal protein S19 [K02965]
- Cyan7425_0490: ribosomal protein S20 [K02968]
- Cyan7425_1119: ribosomal protein S21 [K02970]
- Cyan7425_1344: ribosomal protein S21 [K02970]
- Cyan7425_2770: ribosomal protein S21 [K02970]
- Cyan7425_4533: ribosomal protein S21 [K02970]
- Cyan7425_0465: ribosomal protein PSRP-3/Ycf65 [K19032]
- Cyan7425_4012: ribosomal protein L1 [K02863]
- Cyan7425_1295: ribosomal protein L2 [K02886]
- Cyan7425_1292: ribosomal protein L3 [K02906]
- Cyan7425_1293: ribosomal protein L4/L1e [K02926]
- Cyan7425_1304: ribosomal protein L5 [K02931]
- Cyan7425_1306: ribosomal protein L6 [K02933]
- Cyan7425_0287: ribosomal protein L9 [K02939]
- Cyan7425_4011: ribosomal protein L10 [K02864]
- Cyan7425_4013: ribosomal protein L11 [K02867]
- Cyan7425_0301: hypothetical protein [K02935]
- Cyan7425_4010: ribosomal protein L7/L12 [K02935]
- Cyan7425_1319: ribosomal protein L13 [K02871]
- Cyan7425_1302: ribosomal protein L14 [K02874]
- Cyan7425_1309: ribosomal protein L15 [K02876]
- Cyan7425_1299: ribosomal protein L16 [K02878]
- Cyan7425_1317: ribosomal protein L17 [K02879]
- Cyan7425_1307: ribosomal protein L18 [K02881]
- Cyan7425_0439: ribosomal protein L19 [K02884]
- Cyan7425_1478: ribosomal protein L20 [K02887]
- Cyan7425_0646: ribosomal protein L21 [K02888]
- Cyan7425_1297: ribosomal protein L22 [K02890]
- Cyan7425_1294: Ribosomal protein L25/L23 [K02892]
- Cyan7425_1303: ribosomal protein L24 [K02895]
- Cyan7425_2531: ribosomal protein L25 [K02897]
- Cyan7425_0647: ribosomal protein L27 [K02899]
- Cyan7425_0615: ribosomal protein L28 [K02902]
- Cyan7425_1300: ribosomal protein L29 [K02904]
- Cyan7425_1321: ribosomal protein L31 [K02909]
- Cyan7425_4059: ribosomal protein L32 [K02911]
- Cyan7425_0903: ribosomal protein L33 [K02913]
- Cyan7425_5268: ribosomal protein L34 [K02914]
- Cyan7425_1477: ribosomal protein L35 [K02916]
- Cyan7425_1313: ribosomal protein L36 [K02919]
